L-serine biosynthesis in Aurantimicrobium photophilum

Class: Amino-acid biosynthesis. Proteins placed by automatic annotation (unreviewed entries).

Sub-pathway: L-serine from 3-phospho-D-glycerate
Step 1 of 3: phosphoglycerate dehydrogenase (EC 1.1.1.95); 2-oxoglutarate reductase (EC 1.1.1.399). Genes: AURMO_00568 (A0A2Z3RXB9)
  (2R)-3-phosphoglycerate + NAD(+) = 3-phosphooxypyruvate + NADH + H(+) [RHEA:12641]
  (R)-2-hydroxyglutarate + NAD(+) = 2-oxoglutarate + NADH + H(+) [RHEA:49612]
Step 2 of 3: phosphoserine transaminase (EC 2.6.1.52). Genes: AURMO_01419 (A0A2Z3S5E8)
  O-phospho-L-serine + 2-oxoglutarate = 3-phosphooxypyruvate + L-glutamate [RHEA:14329]
  4-(phosphooxy)-L-threonine + 2-oxoglutarate = (R)-3-hydroxy-2-oxo-4-phosphooxybutanoate + L-glutamate [RHEA:16573]
Step 3 of 3: phosphoserine phosphatase (EC 3.1.3.3). Genes: AURMO_00892 (A0A2Z3RXE3)
  O-phospho-L-serine + H2O = L-serine + phosphate [RHEA:21208]
  O-phospho-D-serine + H2O = D-serine + phosphate [RHEA:24873]
